Malonyl-CoA biosynthesis in Porcincola intestinalis

Class: Lipid metabolism. Proteins placed by automatic annotation (unreviewed entries).

Sub-pathway: malonyl-CoA from acetyl-CoA
Step 1 of 1: biotin carboxylase (EC 6.3.4.14). Genes: accC (FYJ35_07180, A0A6L5X5Z0)
  N(6)-biotinyl-L-lysyl-[protein] + hydrogencarbonate + ATP = N(6)-carboxybiotinyl-L-lysyl-[protein] + ADP + phosphate + H(+) [RHEA:13501]
Step 1 of 1: acetyl-CoA carboxytransferase (EC 2.1.3.15). Genes: accA (FYJ35_07175, A0A6L5X5S2)
  N(6)-carboxybiotinyl-L-lysyl-[protein] + acetyl-CoA = N(6)-biotinyl-L-lysyl-[protein] + malonyl-CoA [RHEA:54728]
